Reactions with no subsystem in Holdemania massiliensis AP2
Subsystem of AGORA2 Holdemania massiliensis AP2, a genome-scale metabolic model of Holdemania massiliensis AP2, version 2.01. It holds 1 reaction.

- 0.0079397 10-Formyltetrahydrofolate + 0.0079397 2-Demethylmenaquinone 8 + 0.0079397 5-Methyltetrahydrofolate + 0.0079397 acyl carrier protein + 0.0018061 Peptidoglycan polymer (n subunits) + 0.0079397 Adenosylcobalamin + 0.0018061 Anteisoheptadecanoyllipoteichoic acid (n=24), linked, unsubstituted + 0.0018061 Anteisoheptadecanoyllipoteichoic acid (n=24), linked, N-acetyl-D-glucosamine + 0.0018061 Anteisoheptadecanoyllipoteichoic acid (n=24), linked, D-alanine substituted + 0.0018061 Anteisoheptadecanoyllipoteichoic acid (n=24), linked, glucose substituted + 0.26756 L-alanine + 0.0079397 S-Adenosyl-L-methionine + 0.1934 L-arginine + 0.14833 L-asparagine + 0.14833 L-aspartate + 41.2914 ATP + 0.0079397 calcium(2+) + 0.0079397 Chloride + 0.0085871 cardiolipin (tetraoctadecanoyl, n-C18:0) + 0.0085871 cardiolipin (14-methyl-hexadecanoyl, anteiso-C17) + 0.0085871 cardiolipin (15-methyl-hexadecanoyl, iso-C17) + 0.0079397 CoA + 0.0079397 Co2+ + 0.026124 CTP + 0.0079397 Cu2+ + 0.056954 L-cysteine + 0.014028 dATP + 0.012846 dCTP + 0.012846 dGTP + DNA replication + 0.014028 dTTP + 0.0079397 FAD + 0.0079397 Fe2+ + 0.0079397 Fe3+ + 0.261 L-glutamine + 0.261 L-glutamate + 0.40933 Glycine + 0.0018061 glycerol teichoic acid (n=45), linked, unsubstituted + 0.0018061 glycerol teichoic acid (n=45), linked, D-ala substituted + 0.0018061 glycerol teichoic acid (n=45), linked, glucose substituted + 0.0079397 Reduced glutathione + 0.042403 GTP + 41.257 H+ + 0.081948 L-histidine + 0.0018061 Isoheptadecanoyllipoteichoic acid (n=24), linked, unsubstituted + 0.0018061 Isoheptadecanoyllipoteichoic acid (n=24), linked, N-acetyl-D-glucosamine + 0.0018061 Isoheptadecanoyllipoteichoic acid (n=24), linked, D-alanine substituted + 0.0018061 Isoheptadecanoyllipoteichoic acid (n=24), linked, glucose substituted + 0.27043 L-isoleucine + 0.0079397 potassium + 0.34746 L-leucine + 0.3237 L-lysine + 0.1135 L-methionine + 0.0079397 magnesium + 0.0079397 Mn2+ + 0.0079397 Menaquinone 8 + 0.0079397 NAD+ + 0.0079397 NADP+ + 0.0085871 phosphatidylethanolamine (dioctadecanoyl, n-C18:0) + 0.0085871 Phosphatidylethanolamine (14-methyl-hexadecanoyl, anteiso-C17) + 0.0085871 Phosphatidylethanolamine (15-methyl-hexadecanoyl, iso-C17) + 0.0085871 Phosphatidylglycerol (dioctadecanoyl, n-C18:0) + 0.0085871 Phosphatidylglycerol (14-methyl-hexadecanoyl, anteiso-C17) + 0.0085871 Phosphatidylglycerol (15-methyl-hexadecanoyl, iso-C17) + 0.17619 L-phenylalanine + 0.0079397 Protoheme + 0.16103 L-proline + Protein biosynthesis + 0.0079397 Putrescine + 0.0079397 Pyridoxal 5-phosphate + 0.0079397 Ubiquinone-8 + 0.0079397 Riboflavin + RNA transcription + 0.21675 L-serine + 0.0079397 Siroheme + 0.0079397 sulfate + 0.0079397 Spermidine + 0.0018061 Stearoyllipoteichoic acid (n=24), linked, unsubstituted + 0.0018061 Stearoyllipoteichoic acid (n=24), linked, N-acetyl-D-glucosamine + 0.0018061 Stearoyllipoteichoic acid (n=24), linked, D-alanine substituted + 0.0018061 Stearoyllipoteichoic acid (n=24), linked, glucose substituted + 0.0018061 minor teichoic acid (acetylgalactosamine glucose phosphate, n=30) + 0.0079397 5,6,7,8-Tetrahydrofolate + 0.0079397 Thiamine diphosphate + 0.18684 L-threonine + 0.054496 L-tryptophan + 0.11104 L-tyrosine + 0.0018061 Undecaprenyl diphosphate + 0.028225 UTP + 0.30772 L-valine + 0.0079397 Zinc → 0.0072242 Peptidoglycan polymer (n-1 subunits) + 41.257 ADP + 0.0079397 apoprotein + Produced biomass + 0.0079397 Cobinamide + 0.0079397 5,6-Dimethylbenzimidazole + 45.354 H2O + 41.2491 phosphate + 0.18489 Diphosphate in the cytoplasm. bio1, no gene assigned.